A KEGG organism pathway
Organism: Streptococcus rubneri (Prokaryotes > Bacteria > Bacilli > Streptococcus)
Projected from a reference pathway through KEGG orthologs, so not all of it need apply to this organism.
Only part of this genome's gene assignments is listed here.

[Interactions and regulation (reference wiring, genes placed by orthology)]
- Bacitracin/Ramoplanin A2/Vancomycin is linked to LPB404_03185 [liaS] (relation type not given).

[Genes]
- LPB404_00850: class A beta-lactamase-related serine hydrolase [K01467; EC 3.5.2.6]
- wecB (LPB404_00360): UDP-N-acetylglucosamine 2-epimerase (non-hydrolyzing) [K01791; EC 5.1.3.14]
- glnA (LPB404_09530): type I glutamate--ammonia ligase [K01915; EC 6.3.1.2]
- dnaA (LPB404_00805): chromosomal replication initiator protein [K02313]
- dltA (LPB404_00595): D-alanine--poly(phosphoribitol) ligase subunit DltA [K03367; EC 6.1.1.13]
- dltD (LPB404_00580): D-alanine transfer protein [K03740]
- LPB404_00795: S1C family serine protease [K04771; EC 3.4.21.107]
- LPB404_05080: M15 family metallopeptidase [K07260; EC 3.4.17.14]
- LPB404_08955: M15 family metallopeptidase [K07260; EC 3.4.17.14]
- vicK (LPB404_07665): cell wall metabolism sensor histidine kinase VicK [K07652; EC 2.7.13.3]
- LPB404_01860: sensor histidine kinase [K07718; EC 2.7.13.3]
- LPB404_03435: sensor histidine kinase [K07718; EC 2.7.13.3]
- LPB404_02650: sensor histidine kinase [K07778; EC 2.7.13.3]
- LPB404_02085: ABC transporter ATP-binding protein [K09814; EC 7.6.2.-]
- LPB404_03185: sensor histidine kinase [K11617; EC 2.7.13.3]
- comA (LPB404_00630): peptide cleavage/export ABC transporter ComA [K12292; EC 3.4.22.-]
- LPB404_00775: GHKL domain-containing protein [K12294; EC 2.7.13.3]
- dltC (LPB404_00585): D-alanine--poly(phosphoribitol) ligase subunit DltC [K14188; EC 6.1.1.13]
- LPB404_04615: HAMP domain-containing histidine kinase [K14982; EC 2.7.13.3]
- LPB404_03675: sensor histidine kinase [K19081; EC 2.7.13.3]
- LPB404_06125: HAMP domain-containing histidine kinase [K20487; EC 2.7.13.3]
- LPB404_01175: low molecular weight phosphotyrosine protein phosphatase [K25307; EC 3.1.3.48]

Name of this pathway: Two-component system - Streptococcus rubneri
KEGG pathway srun02020
Class: Environmental Information Processing > Signal transduction
